Organism: Roseicyclus elongatus DSM 19469. Proteins placed by automatic annotation (unreviewed entries).

Sub-pathway: L-lysine from L-alpha-aminoadipate (fungal route)
Step 3 of 3: saccharopine dehydrogenase (NAD(+), L-lysine-forming) (EC 1.5.1.7). Genes: roselon_00774 (W8SKX8)
  L-saccharopine + NAD(+) + H2O = L-lysine + 2-oxoglutarate + NADH + H(+) [RHEA:12440]

Pathway: L-lysine biosynthesis via AAA pathway (amino-acid biosynthesis) in Roseicyclus elongatus DSM 19469.
